A KEGG organism pathway
Organism: Dendronephthya gigantea (soft corals) (Eukaryotes > Animals > other Eumetazoa > Cnidarians)
Derived from the reference map by orthology, which does not show that the pathway is active here.

Interactions and regulation (reference wiring, genes placed by orthology):
  Key: -> activation, -| inhibition, => induced expression, =| repressed expression, --- binding, -+- dissociation, ..> indirect effect, -/- lost interaction, ... state change.
  114522956 [GNAQ]/114518103 [GNB1]/114529179 [GNG13] -> 114517729 [PLCB]/114517878 [PLCB]
  114517143 [SSTR2]/114517792 [SSTR2]/114518094 [SSTR2] -> 114524442 [GNAI]/114518103 [GNB1]/114529179 [GNG13]
  114524442 [GNAI]/114518103 [GNB1]/114529179 [GNG13] -| 114520988 [ADCY5]/114524446 [ADCY9]
  114520988 [ADCY5]/114524446 [ADCY9] -> 3',5'-Cyclic AMP
  3',5'-Cyclic AMP -> 114536258 [PKA]
  114521374 [CRHR2] -> 114522956 [GNAQ]/114518103 [GNB1]/114529179 [GNG13]; 114524442 [GNAI]/114518103 [GNB1]/114529179 [GNG13]; 114516946 [GNAS]/114518103 [GNB1]/114529179 [GNG13]
  114516946 [GNAS]/114518103 [GNB1]/114529179 [GNG13] -> 114520988 [ADCY5]/114524446 [ADCY9]
  L-Noradrenaline/L-Adrenaline -> 114522391 [ADRA1A]/114544618 [ADRA1A]/114522409 [ADRA1B]; 114520499 [ADRB1] group (114520499 [ADRB1], 114522384 [ADRB1], 114530038 [ADRB1], 114530862 [ADRB1], 114530894 [ADRB1], 114531764 [ADRB1], 114536711 [ADRB1], 114531927 [ADRB2], 114540210 [ADRB2])
  114520499 [ADRB1] group -> 114516946 [GNAS]/114518103 [GNB1]/114529179 [GNG13]; 114524442 [GNAI]/114518103 [GNB1]/114529179 [GNG13]
  114522391 [ADRA1A]/114544618 [ADRA1A]/114522409 [ADRA1B] -> 114522956 [GNAQ]/114518103 [GNB1]/114529179 [GNG13]
  114521761 [HCRTR2]/114527859 [HCRTR2] -> 114522956 [GNAQ]/114518103 [GNB1]/114529179 [GNG13]; 114516946 [GNAS]/114518103 [GNB1]/114529179 [GNG13]
  114521009 [PRLHR] -> 114522956 [GNAQ]/114518103 [GNB1]/114529179 [GNG13]; 114524442 [GNAI]/114518103 [GNB1]/114529179 [GNG13]
  Dopamine -> 114517129 [DRD1] group (114517129 [DRD1], 114519424 [DRD1], 114521102 [DRD1], 114542609 [DRD1]); 114523706 [DRD2]/114523903 [DRD2]/114530852 [DRD2]; the complex of 114517129 [DRD1] group + 114523706 [DRD2]/114523903 [DRD2]/114530852 [DRD2]
  114523706 [DRD2]/114523903 [DRD2]/114530852 [DRD2] -> 114524442 [GNAI]/114518103 [GNB1]/114529179 [GNG13]
  114517129 [DRD1] group -> 114516946 [GNAS]/114518103 [GNB1]/114529179 [GNG13]
  114517129 [DRD1] group -> 114522956 [GNAQ]/114518103 [GNB1]/114529179 [GNG13]
  114517129 [DRD1] group --- 114523706 [DRD2]/114523903 [DRD2]/114530852 [DRD2]
  114524442 [GNAI]/114518103 [GNB1]/114529179 [GNG13] -> 114523867 [NOS1]/114524113 [NOS1]
  alpha-Melanotropin/beta-Melanotropin/gamma-Melanotropin -> 114529277 [MC4R]/114523355 [MC5R]
  114529277 [MC4R]/114523355 [MC5R] -> 114516946 [GNAS]/114518103 [GNB1]/114529179 [GNG13]; 114524442 [GNAI]/114518103 [GNB1]/114529179 [GNG13]; 114522956 [GNAQ]/114518103 [GNB1]/114529179 [GNG13]
  Corticotropin -> 114529277 [MC4R]/114523355 [MC5R]
  114517515 [FSHR] -> 114516946 [GNAS]/114518103 [GNB1]/114529179 [GNG13]
  3',5'-Cyclic AMP -> 114538354 [RAPGEF4]
  114529102 [GNA12]/114518103 [GNB1]/114529179 [GNG13] -> 114521664 [RHOA] group (114521664 [RHOA], 114521845 [RHOA], 114521846 [RHOA], 114533481 [RHOA], 114536492 [RHOA])
  114521275 [SMAD1] -> 114525393 [SMAD4]

Genes:
  114522956: guanine nucleotide-binding protein G(q) subunit alpha-like isoform X1 [K04634]
  114518103: guanine nucleotide-binding protein subunit beta-1 [K04536]
  114529179: guanine nucleotide-binding protein subunit gamma-e-like [K04547]
  114517729: 1-phosphatidylinositol 4,5-bisphosphate phosphodiesterase beta-4-like isoform X1 [K05858; EC 3.1.4.11]
  114517878: 1-phosphatidylinositol 4,5-bisphosphate phosphodiesterase beta-1-like isoform X1 [K05858; EC 3.1.4.11]
  114516946: guanine nucleotide-binding protein G(s) subunit alpha-like [K04632]
  114520988: adenylate cyclase type 5-like [K08045; EC 4.6.1.1]
  114524446: adenylate cyclase type 9-like [K08049; EC 4.6.1.1]
  114536258: cAMP-dependent protein kinase catalytic subunit alpha-like isoform X1 [K04345; EC 2.7.11.11]
  114517143: somatostatin receptor type 2-like [K04218]
  114517792: somatostatin receptor type 2-like [K04218]
  114518094: somatostatin receptor type 2-like [K04218]
  114524442: guanine nucleotide-binding protein G(i) subunit alpha [K04630]
  114521374: corticotropin-releasing factor receptor 1-like [K04579]
  114521009: galanin receptor type 1-like isoform X1 [K04314]
  114521761: neuropeptide FF receptor 1-like [K04239]
  114527859: delta-type opioid receptor-like [K04239]
  114538373: signal transducer and activator of transcription 5A-like isoform X1 [K11224]
  114517515: LOW QUALITY PROTEIN: follicle-stimulating hormone receptor-like [K04247]
  114538354: rap guanine nucleotide exchange factor 4-like isoform X1 [K04351]
  114529277: melanocortin receptor 3-like [K04202]
  114523355: cannabinoid receptor 1-like [K04203]
  114517532: monocarboxylate transporter 10-like [K08187]
  114524897: monocarboxylate transporter 10-like [K08187]
  114524916: monocarboxylate transporter 10-like isoform X1 [K08187]
  114524917: monocarboxylate transporter 10-like [K08187]
  114525500: monocarboxylate transporter 10-like [K08187]
  114528234: monocarboxylate transporter 10-like [K08187]
  114528969: monocarboxylate transporter 13-like [K08187]
  114528975: monocarboxylate transporter 13-like [K08187]
  114529122: monocarboxylate transporter 10-like [K08187]
  114530899: monocarboxylate transporter 4-like [K08187]
  114533446: monocarboxylate transporter 10-like [K08187]
  114539168: monocarboxylate transporter 10-like [K08187]
  114516609: LOW QUALITY PROTEIN: type I iodothyronine deiodinase-like [K01562; EC 1.21.99.4]
  114516716: type I iodothyronine deiodinase-like [K01562; EC 1.21.99.4]
  114516753: type I iodothyronine deiodinase-like [K01562; EC 1.21.99.4]
  114534415: type II iodothyronine deiodinase-like [K17904; EC 1.21.99.4]
  114522391: beta-1 adrenergic receptor-like [K04135]
  114544618: alpha-1A adrenergic receptor-like [K04135]
  114522409: alpha-1B adrenergic receptor-like [K04136]
  114520499: beta-1 adrenergic receptor-like [K04141]
  114522384: beta-1 adrenergic receptor-like [K04141]
  114530038: trace amine-associated receptor 5-like [K04141]
  114530862: dopamine receptor 2-like [K04141]
  114530894: 5-hydroxytryptamine receptor 1A-alpha-like [K04141]
  114531764: probable G-protein coupled receptor No9 isoform X1 [K04141]
  114536711: dopamine receptor 2-like [K04141]
  114531927: probable G-protein coupled receptor No9 [K04142]
  114540210: beta-2 adrenergic receptor-like [K04142]
  114517129: octopamine receptor-like [K04144]
  114519424: D(1)-like dopamine receptor [K04144]
  114521102: tyramine/octopamine receptor-like [K04144]
  114542609: octopamine receptor-like [K04144]
  114523706: G-protein coupled receptor 84-like [K04145]
  114523903: G-protein coupled receptor 84-like [K04145]
  114530852: D(2) dopamine receptor A-like [K04145]
  114523867: nitric oxide synthase, brain-like isoform X1 [K13240; EC 1.14.13.39]
  114524113: nitric oxide synthase, brain-like isoform X1 [K13240; EC 1.14.13.39]
  114522279: solute carrier family 40 member 1-like [K14685]
  114532698: hephaestin-like protein [K14735; EC 1.16.3.1]
  114532794: hephaestin-like protein [K14735; EC 1.16.3.1]
  114534003: hephaestin-like protein [K14735; EC 1.16.3.1]
  114519777: insulin-like growth factor 1 receptor [K05087; EC 2.7.10.1]
  114534122: insulin-like peptide receptor [K05087; EC 2.7.10.1]
  114517978: phosphatidylinositol 4,5-bisphosphate 3-kinase catalytic subunit beta isoform-like isoform X1 [K00922; EC 2.7.1.153]
  114527321: phosphatidylinositol 3-kinase regulatory subunit alpha-like [K02649]
  114529102: guanine nucleotide-binding protein subunit alpha-13-like isoform X1 [K04346]
  114521664: ras-like GTP-binding protein rhoA [K04513]
  114521845: ras-like GTP-binding protein Rho1 [K04513]
  114521846: rho-related GTP-binding protein RhoA-B-like [K04513]
  114533481: ras-like GTP-binding protein Rho1 [K04513]
  114536492: GTP-binding protein rhoA-like [K04513]
  114517531: serine/threonine-protein kinase receptor R3-like [K04675; EC 2.7.11.30]
  114523050: bone morphogenetic protein receptor type-1B-like [K13578; EC 2.7.11.30]
  114521275: mothers against decapentaplegic homolog 1-like [K04676]
  114525393: mothers against decapentaplegic homolog 4-like [K04501]
  114529530: adiponectin receptor protein 1-like [K07297]
  114521968: interferon-induced, double-stranded RNA-activated protein kinase-like [K07298; EC 2.7.11.1]
  114536314: serine/threonine-protein kinase STK11-like [K07298; EC 2.7.11.1]

The pathway described above: Hormone signaling - Dendronephthya gigantea (soft corals)
KEGG pathway dgt04081
Class: Environmental Information Processing > Signaling molecules and interaction
